EMBL GEMs Mastigocladus laminosus UU774: Reactions with no subsystem
Organism: Mastigocladus laminosus UU774
17 reactions and 16 genes.

1. L-alanine dehydrogenase, EC 1.4.1.1
   H+ + Nicotinamide adenine dinucleotide - reduced + Ammonium + Pyruvate -> L-Alanine + H2O + Nicotinamide adenine dinucleotide  (cytosol)
   Genes: WP_044452655.1

2. Biomass reaction
   0.000215957 10-Formyltetrahydrofolate + 0.497466 L-Alanine + 0.000215957 S-Adenosyl-L-methionine + 0.286451 L-Arginine + 0.233442 L-Asparagine + 0.233442 L-Aspartate + 52.4155 ATP + 0.00504062 Calcium + 0.00504062 Chloride + 0.000557809 Coenzyme A + 9.68419e-05 Co2+ + 0.129292 CTP + 0.000686609 Cu2+ + 0.0886878 L-Cysteine + 0.0253397 DATP + 0.0261638 DCTP + 0.0261638 DGTP + 0.0253397 DTTP + 0.000215957 Flavin adenine dinucleotide oxidized + 0.00650293 Fe2+ + 0.00756142 Fe3+ + 0.254849 L-Glutamine + 0.254849 L-Glutamate + 0.59329 Glycine + 0.208303 GTP + 47.0666 H2O + 0.0917461 L-Histidine + 0.281354 L-Isoleucine + 0.189029 Potassium + 0.436303 L-Leucine + 0.332324 L-Lysine + 0.148832 L-Methionine + 0.00840103 Magnesium + 0.000215957 5,10-Methylenetetrahydrofolate + 0.000669178 Mn2+ + 9.68419e-05 Menaquinol 8 + 0.00177318 Nicotinamide adenine dinucleotide + 0.000432883 Nicotinamide adenine dinucleotide phosphate + 0.179414 L-Phenylalanine + 0.214074 L-Proline + 0.000215957 Pyridoxal 5'-phosphate + 0.000215957 Riboflavin + 0.208977 L-Serine + 0.004201 Sulfate + 0.000215957 5,6,7,8-Tetrahydrofolate + 0.000215957 Thiamine diphosphate + 0.245675 L-Threonine + 0.0550478 L-Tryptophan + 0.133541 L-Tyrosine + 0.0968419 Undecaprenyl-diphospho-N-acetylmuramoyl-(N-acetylglucosamine)-L-ala-D-glu-meso-2,6-diaminopimeloyl-D-ala-D-ala + 0.139553 UTP + 0.409798 L-Valine + 0.000330231 Zinc -> 52.2462 ADP + 52.2462 H+ + 52.242 Phosphate + 0.749462 Diphosphate  (cytosol)

3. Alcohol dehydrogenase (propanol), EC 1.1.1.202
   Nicotinamide adenine dinucleotide + 1-Propanol <-> H+ + Nicotinamide adenine dinucleotide - reduced + Propanal  (cytosol)
   Genes: WP_044450953.1

4. Oxygen Independent coproporphyrinogen-III oxidase
   2 S-Adenosyl-L-methionine + Coproporphyrinogen III + 2 Nicotinamide adenine dinucleotide phosphate - reduced + 2 Ferredoxin (oxidized form 4:2) -> 2 CO2 + 2 5'-Deoxyadenosine + 2 H+ + 2 L-Methionine + 2 Nicotinamide adenine dinucleotide phosphate + Protoporphyrinogen IX + 2 Ferredoxin (reduced form 4:2)  (cytosol)
   Genes: WP_044448638.1

5. Cysteine lyase (nadph)
   L-Cysteine + H+ + Nicotinamide adenine dinucleotide phosphate - reduced -> L-Alanine + Hydrogen sulfide + Nicotinamide adenine dinucleotide phosphate  (cytosol)
   Genes: WP_017310909.1

6. NAD(P)H-flavin oxidoreductase, EC 1.5.1.39
   Reduced FMN + Nicotinamide adenine dinucleotide phosphate -> FMN + H+ + Nicotinamide adenine dinucleotide phosphate - reduced  (cytosol)
   Genes: WP_026082216.1

7. Glutaredoxin reductase, EC 1.8.4.2
   Glutaredoxin (oxidized) + 2 Reduced glutathione -> Glutaredoxin (reduced) + Oxidized glutathione  (cytosol)
   Genes: WP_044447180.1 or WP_044450001.1

8. Carboxylic acid dissociation
   H+ + Bicarbonate <-> Carbonic acid  (cytosol)

9. IMP cyclohydrolase, EC 3.5.4.10
   5-Formamido-1-(5-phospho-D-ribosyl)imidazole-4-carboxamide -> H2O + IMP  (cytosol)
   Genes: WP_072047309.1

10. Acetohydroxy acid isomeroreductase, EC 1.1.1.86
   (S)-2-Acetolactate + H+ + Nicotinamide adenine dinucleotide phosphate - reduced -> (R)-2,3-Dihydroxy-3-methylbutanoate + Nicotinamide adenine dinucleotide phosphate  (cytosol)
   Genes: WP_017313547.1 or WP_072046880.1

11. 3-ketoacyl-CoA thiolase, EC 2.3.1.9
   3-Oxohexanoyl-CoA + Coenzyme A -> Acetyl-CoA + Butanoyl-CoA  (cytosol)
   Genes: WP_072047119.1

12. Methylmalonate semialdehyde dehydrogenase
   Coenzyme A + Nicotinamide adenine dinucleotide + 2R 2 Methyl 3 oxopropanoate -> CO2 + Nicotinamide adenine dinucleotide - reduced + Propanoyl-CoA  (cytosol)
   Genes: WP_044450002.1

13. Nicotinate phosphoribosyltransferase
   Nicotinate D-ribonucleotide + Diphosphate <-> H+ + Nicotinate + 5-Phospho-alpha-D-ribose 1-diphosphate  (cytosol)
   Genes: WP_044450633.1

14. Phosphoglycerate kinase
   3-Phospho-D-glyceroyl phosphate + ADP <-> 3-Phospho-D-glycerate + ATP  (cytosol)
   Genes: WP_044451403.1

15. Succinyldiaminopimelate transaminase, EC 2.6.1.17
   L-Glutamate + N-Succinyl-2-L-amino-6-oxoheptanedioate -> 2-Oxoglutarate + N-Succinyl-LL-2,6-diaminoheptanedioate  (cytosol)

16. Arsenate reductase (thioredoxin), EC 1.20.4.4
   Arsenate + Reduced thioredoxin -> Arsenite + H2O + Oxidized thioredoxin  (cytosol)
   Genes: WP_035115421.1

17. Ferredoxin thioredoxin reductase, EC 1.8.7.2
   2 H+ + Oxidized thioredoxin + 2 Reduced ferredoxin -> Reduced thioredoxin + 2 Oxidized ferredoxin  (cytosol)
   Genes: WP_017312287.1

Genes: WP_044452655.1, WP_044450953.1, WP_035115421.1, WP_044448638.1, WP_017310909.1, WP_026082216.1, WP_017312287.1, WP_044447180.1, WP_044450001.1, WP_072047309.1, WP_017313547.1, WP_072046880.1, WP_072047119.1, WP_044450002.1, WP_044450633.1, WP_044451403.1